Transport in Psychrobacter alimentarius PAMC 27889
Subsystem of EMBL GEMs Psychrobacter alimentarius PAMC 27889, a genome-scale metabolic model of Psychrobacter alimentarius PAMC 27889. It holds 42 reactions and 46 genes.
The model file names no subsystems; reactions are grouped by the subsystem or pathway that their identifiers have in BiGG, VMH, KEGG or MetaCyc, so a group may be only a fragment of its pathway.

1. 2 Phosphoglycolate transport inout via proton symport
   H+ [extracellular space] + 2-Phosphoglycolate [extracellular space] <=> 2-Phosphoglycolate [cytosol] + H+ [cytosol]

2. 5 Methylthio D ribose transport inout via proton symport
   5-Methylthio-D-ribose [extracellular space] + H+ [extracellular space] <=> 5-Methylthio-D-ribose [cytosol] + H+ [cytosol]

3. L arabinitol transport via passive diffusion
   L Arabinitol [extracellular space] <=> L Arabinitol [cytosol]

4. L asparagine reversible transport via proton symport
   L-Asparagine [extracellular space] + H+ [extracellular space] <=> L-Asparagine [cytosol] + H+ [cytosol]

5. L aspartate reversible transport via proton symport
   L-Aspartate [extracellular space] + H+ [extracellular space] <=> L-Aspartate [cytosol] + H+ [cytosol]
   Genes: A3K91_RS11850 [WP_062845448_1]

6. Cadminum transport out via antiport
   Cadmium [cytosol] + H+ [extracellular space] + Potassium [extracellular space] => H+ [cytosol] + Potassium [cytosol] + Cadmium [extracellular space]
   Genes: A3K91_RS11195 [WP_062845333_1]

7. Citrate transport in via Ca complex
   Calcium [extracellular space] + Citrate [extracellular space] + H+ [extracellular space] => Calcium [cytosol] + Citrate [cytosol] + H+ [cytosol]
   Genes: A3K91_RS04810 [WP_062845865_1]

8. Cobalt (Co+2) transport via diffusion (extracellular to cytoplasm)
   Co2+ [cytosol] <=> Co2+ [extracellular space]
   Genes: corA [WP_062844060_1]

9. Chromate transport out via proton antiport
   H+ [extracellular space] + Chromate [cytosol] => H+ [cytosol] + Chromate [extracellular space]

10. Copper export via ATPase, EC 3.6.3.4
   ATP [cytosol] + Cu2+ [cytosol] + H2O [cytosol] => ADP [cytosol] + H+ [cytosol] + Phosphate [cytosol] + Cu2+ [extracellular space]
   Genes: WP_062845151.1

11. D-alanine transport via proton symport
   D-Alanine [extracellular space] + H+ [extracellular space] <=> D-Alanine [cytosol] + H+ [cytosol]
   Genes: A3K91_RS05965 [WP_062844440_1] or A3K91_RS12530 [WP_062845569_1]

12. Iron (II) transport via ABC system
   ATP [cytosol] + H2O [cytosol] + Fe2+ [extracellular space] => ADP [cytosol] + Fe2+ [cytosol] + H+ [cytosol] + Phosphate [cytosol]
   Genes: cgtA [WP_062844139_1]

13. Fumarate reversible transport via symport
   Fumarate [extracellular space] + H+ [extracellular space] <=> Fumarate [cytosol] + H+ [cytosol]
   Genes: A3K91_RS11230 [WP_062845340_1]

14. L-glutamine transport via ABC system, EC 3.6.3.21
   ATP [cytosol] + H2O [cytosol] + L-Glutamine [extracellular space] => ADP [cytosol] + L-Glutamine [cytosol] + H+ [cytosol] + Phosphate [cytosol]
   Genes: A3K91_RS10730 [WP_062845252_1] and WP_062845253.1 and A3K91_RS10740 [WP_062845254_1]

15. L glutamate transport via proton symport  reversible
   L-Glutamate [extracellular space] + H+ [extracellular space] <=> L-Glutamate [cytosol] + H+ [cytosol]
   Genes: gltS [WP_062843763_1] or A3K91_RS08390 [WP_062844857_1] or A3K91_RS11850 [WP_062845448_1]

16. Na+/glutamate symport
   L-Glutamate [extracellular space] + Sodium [extracellular space] => L-Glutamate [cytosol] + Sodium [cytosol]
   Genes: gltS [WP_062843763_1] or A3K91_RS08390 [WP_062844857_1]

17. Glycine betaine transport via proton symport, reversible
   Glycine betaine [extracellular space] + H+ [extracellular space] <=> Glycine betaine [cytosol] + H+ [cytosol]
   Genes: A3K91_RS08665 [WP_062844899_1]

18. Hexadecanoate transport via proton symport
   H+ [periplasm] + Hexadecanoate (n-C16:0) [periplasm] => H+ [cytosol] + Hexadecanoate (n-C16:0) [cytosol]
   Genes: A3K91_RS03655 [WP_062844041_1]

19. Mercury transport
   Hg2+ [extracellular space] <=> Hg2+ [cytosol]
   Genes: A3K91_RS10510 [WP_062845214_1]

20. Ydroxyphenylacetate transport in via proton symporter
   H+ [extracellular space] + 4-Hydroxyphenylacetate [extracellular space] <=> H+ [cytosol] + 4-Hydroxyphenylacetate [cytosol]
   Genes: WP_099046734.1

21. Potassium transport via uniport (facilitated diffusion)
   Potassium [extracellular space] => Potassium [cytosol]
   Genes: A3K91_RS07475 [WP_062844697_1]

22. L LACt3
   L-Lactate [cytosol] + H+ [extracellular space] => H+ [cytosol] + L-Lactate [extracellular space]
   Genes: A3K91_RS00295 [WP_062843500_1]

23. L lysine transport out via proton antiport reversible
   L-Lysine [cytosol] + H+ [extracellular space] => H+ [cytosol] + L-Lysine [extracellular space]
   Genes: A3K91_RS13195 [WP_062845680_1]

24. L malate reversible transport via proton symport
   H+ [extracellular space] + L-Malate [extracellular space] <=> H+ [cytosol] + L-Malate [cytosol]
   Genes: A3K91_RS11230 [WP_062845340_1]

25. L-methionine transport via ABC system
   ATP [cytosol] + H2O [cytosol] + L-Methionine [extracellular space] => ADP [cytosol] + H+ [cytosol] + L-Methionine [cytosol] + Phosphate [cytosol]
   Genes: A3K91_RS11770 [WP_062845435_1] and A3K91_RS11775 [WP_062845436_1] and WP_099046741.1

26. Magnesium transport in/out via permease (no H+)
   Magnesium [extracellular space] => Magnesium [cytosol]
   Genes: corA [WP_062844060_1] or WP_062845841.1

27. NADH: quinone oxidoreductas, NQR-type
   4 H+ [cytosol] + Sodium [cytosol] + NADH [cytosol] + Ubiquinone-8 [cytosol] => NAD+ [cytosol] + Ubiquinol-8 [cytosol] + 3 H+ [periplasm] + Sodium [periplasm]
   Genes: nqrE [WP_025652986_1] and A3K91_RS13530 [WP_062845725_1] and A3K91_RS13535 [WP_062845726_1] and A3K91_RS13540 [WP_062845727_1] and A3K91_RS13545 [WP_062845728_1] and nqrF [WP_062845729_1]

28. Sodium proton antiporter (H:NA is 2)
   Sodium [cytosol] + 2 H+ [extracellular space] => 2 H+ [cytosol] + Sodium [extracellular space]
   Genes: A3K91_RS10620 [WP_062845233_1] or nhaA [WP_062845450_1]

29. Ammonia ireversible transport (periplasm)
   H+ [periplasm] + Ammonium [periplasm] => H+ [cytosol] + Ammonium [cytosol]
   Genes: A3K91_RS13025 [WP_062845651_1]

30. Nickel transport via ABC system, EC 3.6.3.24
   ATP [cytosol] + H2O [cytosol] + Nickel [extracellular space] => ADP [cytosol] + H+ [cytosol] + Nickel [cytosol] + Phosphate [cytosol]

31. Nitrate transport in via nitrite antiport
   Nitrite [cytosol] + Nitrate [extracellular space] => Nitrate [cytosol] + Nitrite [extracellular space]
   Genes: A3K91_RS06095 [WP_062844465_1]

32. Phosphate transport via ABC system, EC 3.6.3.27
   ATP [cytosol] + H2O [cytosol] + Phosphate [extracellular space] => ADP [cytosol] + H+ [cytosol] + 2 Phosphate [cytosol]
   Genes: pstS [WP_062843539_1] and pstC [WP_062843540_1] and pstA [WP_062843541_1] and pstB [WP_099046687_1]

33. Putrescine transport via ABC system, EC 3.6.3.31
   ATP [cytosol] + H2O [cytosol] + Putrescine [extracellular space] => ADP [cytosol] + H+ [cytosol] + Phosphate [cytosol] + Putrescine [cytosol]
   Genes: potB [WP_062843682_1] and potA [WP_062843683_1] and A3K91_RS12080 [WP_062845490_1] and potC [WP_084387216_1]

34. Agmatine/putrescine antiporter (periplasm)
   Putrescine [cytosol] + Agmatine [periplasm] <=> Agmatine [cytosol] + Putrescine [periplasm]

35. Sulfate transport in via proton symport
   H+ [extracellular space] + Sulfate [extracellular space] => H+ [cytosol] + Sulfate [cytosol]
   Genes: A3K91_RS11575 [WP_062845399_1] or A3K91_RS13010 [WP_062845649_1]

36. Spermidine transport via ABC system, EC 3.6.3.31
   ATP [cytosol] + H2O [cytosol] + Spermidine [extracellular space] => ADP [cytosol] + H+ [cytosol] + Phosphate [cytosol] + Spermidine [cytosol]
   Genes: potB [WP_062843682_1] and potA [WP_062843683_1] and A3K91_RS12080 [WP_062845490_1] and potC [WP_084387216_1]

37. Sulfur diffusion
   Sulfur [extracellular space] <=> Sulfur [cytosol]
   Genes: none (spontaneous)

38. Thymine transport inout via proton symport
   H+ [extracellular space] + Thymine [extracellular space] <=> H+ [cytosol] + Thymine [cytosol]

39. Uracil transport in via proton symport
   H+ [extracellular space] + Uracil [extracellular space] => H+ [cytosol] + Uracil [cytosol]
   Genes: A3K91_RS05875 [WP_062844423_1]

40. Urate permease
   H+ [extracellular space] + Urate [extracellular space] <=> H+ [cytosol] + Urate [cytosol]

41. Citrate transport in via Zn complex
   Citrate [extracellular space] + H+ [extracellular space] + Zinc [extracellular space] => Citrate [cytosol] + H+ [cytosol] + Zinc [cytosol]

42. Zinc transport out via antiport
   Zinc [cytosol] + H+ [extracellular space] + Potassium [extracellular space] => H+ [cytosol] + Potassium [cytosol] + Zinc [extracellular space]
   Genes: A3K91_RS11195 [WP_062845333_1]